# Protein translocation > chloroplast > thylakoid membrane Tat translocation system > dual-targeted component TatA

Organism: Beta vulgaris subsp. vulgaris
Source: MapMan bin assignment (MapMan store resource 534)

Genes assigned to this bin (1):
- bv4_081850_ksdp

Identifier: 23.1.6.1
Parent bin: Protein translocation > chloroplast > thylakoid membrane Tat translocation system
